# Lipopolysaccharide biosynthesis - Pedobacter roseus
KEGG pathway proe00540
Organism: Pedobacter roseus (Prokaryotes > Bacteria > Bacteroidota > Pedobacter)
Projected from a reference pathway through KEGG orthologs, so not all of it need apply to this organism.
Class: Metabolism > Glycan biosynthesis and metabolism

Lipopolysaccharide (LPS) is the major component of the outer membrane of Gram-negative bacteria consisting of three domains: a hydrophobic anchor called lipid A, a non-repeating core oligosaccharide (OS) and a repetitive glycan polymer called O-antigen or O-polysaccharide (O-PS). The enzymes for the biosynthesis of lipid A are well conserved among Gram-negative bacterial species. The core OS connecting lipid A with O-antigen is divided into inner and outer parts. Five core types, K-12 and R1-R4, are identified in Escherichia coli, with the common inner part composed of Kdo (ketodeoxyoctulosonic acid) and Hep (heptose) residues and the outer part made of various sugar residues. O-antigen is the most variable part used for serotyping of pathogenic Escherichia coli, where about 170 types are known. All three domains are involved in toxicity, pathogenicity, antimicrobial resistance and other activities.

## KDO2-lipid A biosynthesis, Raetz pathway, LpxL-LpxM type (module M00060, partly present)
1) UDP-N-acetyl-alpha-D-glucosamine => UDP-3-O-(3-hydroxytetradecanoyl)-N-acetylglucosamine. (3R)-3-Hydroxytetradecanoyl-[acyl-carrier protein] + UDP-N-acetyl-alpha-D-glucosamine <=> Acyl-carrier protein + UDP-3-O-(3-hydroxytetradecanoyl)-N-acetylglucosamine (R04567, EC 2.3.1.129). Catalysed by UDP-N-acetylglucosamine acyltransferase: lpxA (H9L23_22460).
2) UDP-3-O-(3-hydroxytetradecanoyl)-N-acetylglucosamine => UDP-3-O-(3-hydroxytetradecanoyl)-D-glucosamine. Reaction R04587. No gene is listed for this step.
3) UDP-3-O-(3-hydroxytetradecanoyl)-D-glucosamine => UDP-2,3-bis(3-hydroxytetradecanoyl)glucosamine. UDP-3-O-(3-hydroxytetradecanoyl)-D-glucosamine + (3R)-3-Hydroxytetradecanoyl-[acyl-carrier protein] <=> UDP-2,3-bis(3-hydroxytetradecanoyl)glucosamine + Acyl-carrier protein (R04550, EC 2.3.1.191). Catalysed by UDP-3-O-[3-hydroxymyristoyl] glucosamine N-acyltransferase: lpxD (H9L23_22470).
4) UDP-2,3-bis(3-hydroxytetradecanoyl)glucosamine => Lipid X. UDP-2,3-bis(3-hydroxytetradecanoyl)glucosamine + H2O <=> UMP + Lipid X (R04549, EC 3.6.1.54). Catalysed by UDP-2,3-diacylglucosamine hydrolase: H9L23_23025.
5) UDP-2,3-bis(3-hydroxytetradecanoyl)glucosamine + Lipid X => Lipid A disaccharide. UDP-2,3-bis(3-hydroxytetradecanoyl)glucosamine + Lipid X <=> UDP + Lipid A disaccharide (R04606, EC 2.4.1.182). Catalysed by lipid-A-disaccharide synthase: lpxB (H9L23_17590).
6) Lipid A disaccharide => 2,3,2'3'-Tetrakis(3-hydroxytetradecanoyl)-D-glucosaminyl-1,6-beta-D-glucosamine 1,4'-bisphosphate. ATP + Lipid A disaccharide <=> ADP + 2,3,2'3'-Tetrakis(3-hydroxytetradecanoyl)-D-glucosaminyl-1,6-beta-D-glucosamine 1,4'-bisphosphate (R04657, EC 2.7.1.130). Catalysed by tetraacyldisaccharide 4'-kinase: lpxK (H9L23_17820).
7) 2,3,2'3'-Tetrakis(3-hydroxytetradecanoyl)-D-glucosaminyl-1,6-beta-D-glucosamine 1,4'-bisphosphate => 3-Deoxy-D-manno-octulosonyl-lipid IV(A). 2,3,2'3'-Tetrakis(3-hydroxytetradecanoyl)-D-glucosaminyl-1,6-beta-D-glucosamine 1,4'-bisphosphate + CMP-3-deoxy-D-manno-octulosonate <=> 3-Deoxy-D-manno-octulosonyl-lipid IV(A) + CMP (R04658, EC 2.4.99.12). Catalysed by 3-deoxy-D-manno-octulosonic-acid transferase: H9L23_26360.
8) 3-Deoxy-D-manno-octulosonyl-lipid IV(A) => KDO2-lipid IVA. 3-Deoxy-D-manno-octulosonyl-lipid IV(A) + CMP-3-deoxy-D-manno-octulosonate <=> KDO2-lipid IVA + CMP (R05074, EC 2.4.99.13). Catalysed by 3-deoxy-D-manno-octulosonic-acid transferase: H9L23_26360.
9) KDO2-lipid IVA => Lauroyl-KDO2-lipid IV(A). Dodecanoyl-[acyl-carrier protein] + KDO2-lipid IVA <=> Lauroyl-KDO2-lipid IV(A) + Acyl-carrier protein (R05146, EC 2.3.1.241). Catalysed by Kdo2-lipid IVA lauroyltransferase/acyltransferase: H9L23_24785, H9L23_24790, H9L23_09725.
10) Lauroyl-KDO2-lipid IV(A) => KDO2-lipid A. Reaction R05075. No gene is listed for this step.

## Further reactions
4'-Dephosphorylated 1-PEtN-KDO-lipid A => H. pylori KDO-lipid A. 4'-Dephosphorylated 1-PEtN-KDO-lipid A + H2O <=> H. pylori KDO-lipid A + (R)-3-(Tetradecanoyloxy)hexadecanoic acid (R12204, EC 3.1.1.-). Catalysed by lipid A 3-O-deacylase: H9L23_15665, H9L23_00100.
KDO2-lipid A => 3'-O-Deacylated KDO2-lipid A. KDO2-lipid A + H2O <=> 3'-O-Deacylated KDO2-lipid A + (R)-3-(Tetradecanoyloxy)tetradecanoic acid (R12196, EC 3.1.1.-). Catalysed by lipid A 3-O-deacylase: H9L23_15665, H9L23_00100.
D-Arabinose 5-phosphate => 3-Deoxy-D-manno-octulosonate 8-phosphate. 3-Deoxy-D-manno-octulosonate 8-phosphate + Orthophosphate <=> Phosphoenolpyruvate + D-Arabinose 5-phosphate + H2O (R03254, EC 2.5.1.55). Catalysed by 2-dehydro-3-deoxyphosphooctonate aldolase (KDO 8-P synthase): kdsA (H9L23_09995).
3-Deoxy-D-manno-octulosonate 8-phosphate => 3-Deoxy-D-manno-octulosonate. 3-Deoxy-D-manno-octulosonate 8-phosphate + H2O <=> 3-Deoxy-D-manno-octulosonate + Orthophosphate (R03350, EC 3.1.3.45). Catalysed by 3-deoxy-D-manno-octulosonate 8-phosphate phosphatase (KDO 8-P phosphatase): H9L23_04390.
3-Deoxy-D-manno-octulosonate => CMP-3-deoxy-D-manno-octulosonate. CTP + 3-Deoxy-D-manno-octulosonate <=> Diphosphate + CMP-3-deoxy-D-manno-octulosonate (R03351, EC 2.7.7.38). Catalysed by 3-deoxy-manno-octulosonate cytidylyltransferase (CMP-KDO synthetase): kdsB (H9L23_08570).
D-glycero-beta-D-manno-Heptose 1,7-bisphosphate => D-glycero-beta-D-manno-Heptose 1-phosphate. D-glycero-beta-D-manno-Heptose 1,7-bisphosphate + H2O <=> D-glycero-beta-D-manno-Heptose 1-phosphate + Orthophosphate (R05647, EC 3.1.3.82). Catalysed by D-glycero-D-manno-heptose 1,7-bisphosphate phosphatase: H9L23_10500.
D-glycero-alpha-D-manno-Heptose 1,7-bisphosphate => D-glycero-alpha-D-manno-Heptose 1-phosphate. D-glycero-alpha-D-manno-Heptose 1,7-bisphosphate + H2O <=> D-glycero-alpha-D-manno-Heptose 1-phosphate + Orthophosphate (R09771, EC 3.1.3.83). Catalysed by D-glycero-D-manno-heptose 1,7-bisphosphate phosphatase: H9L23_10500.
Octadecanoyl-[acyl-carrier protein] + H. pylori KDO2-lipid IVA <=> Stearoyl-KDO2-lipid IVA + Acyl-carrier protein (R12193, EC 2.3.1.-). Catalysed by Kdo2-lipid IVA lauroyltransferase/acyltransferase: H9L23_24785, H9L23_24790, H9L23_09725.
D-Arabinose 5-phosphate <=> D-Ribulose 5-phosphate (R01530, EC 5.3.1.13). Catalysed by arabinose-5-phosphate isomerase: H9L23_09985.
3-Deoxy-D-manno-octulosonyl-lipid IV(A) + CMP-3-deoxy-D-manno-octulosonate <=> Di[3-deoxy-D-manno-octulosonyl]-lipid IV(A) + CMP (R06285, EC 2.4.99.13). Catalysed by 3-deoxy-D-manno-octulosonic-acid transferase: H9L23_26360.
